Urea cycle in Trametes cinnabarina

Class: Nitrogen metabolism. Proteins placed by automatic annotation (unreviewed entries).

Sub-pathway: L-ornithine and urea from L-arginine
Step 1 of 1: arginase (EC 3.5.3.1). Genes: BN946_scf185014.g65 (A0A060SGR4), BN946_scf184449.g6 (A0A060SJJ5)
  L-arginine + H2O = urea + L-ornithine [RHEA:20569]
